Glycosaminoglycan degradation - Dermacentor albipictus (winter tick)
KEGG pathway dalb00531
Organism: Dermacentor albipictus (winter tick) (Eukaryotes > Animals > other Arthropods > Chelicerates)
Genes are placed on KEGG's reference pathway by orthology. The organism may not use every step.
Class: Metabolism > Glycan biosynthesis and metabolism

Heparan sulfate degradation (module M00078, complete in this genome)
1) Heparan sulfate <=> (GlcA)2 (GlcN)1 (GlcNAc)1 (LIdoA)1 (S)4. Heparan sulfate + H2O <=> Heparan sulfate + G13034 (R07811, EC 3.2.1.166). Catalysed by heparanase: 135908231.
2) (GlcA)2 (GlcN)1 (GlcNAc)1 (LIdoA)1 (S)4 => (GlcA)2 (GlcN)1 (GlcNAc)1 (LIdoA)1 (S)3. G13034 + H2O <=> G13035 + Sulfate (R07812, EC 3.1.6.13). Catalysed by iduronate 2-sulfatase: Ids (135902576).
3) (GlcA)2 (GlcN)1 (GlcNAc)1 (LIdoA)1 (S)3 => (GlcA)2 (GlcN)1 (GlcNAc)1 (S)3. G13035 + H2O <=> G13036 + L-Iduronic acid (R07813, EC 3.2.1.76). Catalysed by L-iduronidase: Idua (135907934).
4) (GlcA)2 (GlcN)1 (GlcNAc)1 (S)3 => (GlcA)2 (GlcN)1 (GlcNAc)1 (S)2. G13036 + H2O <=> G13037 + Sulfate (R07814, EC 3.10.1.1). Catalysed by N-sulfoglucosamine sulfohydrolase: Sgsh (135920120).
5) (GlcA)2 (GlcN)1 (GlcNAc)1 (S)2 => (GlcA)2 (GlcNAc)2 (S)2. Acetyl-CoA + G13037 <=> CoA + G13038 (R07815, EC 2.3.1.78). Catalysed by heparan-alpha-glucosaminide N-acetyltransferase: Hgsnat (139051524).
6) (GlcA)2 (GlcNAc)2 (S)2 => (GlcA)2 (GlcNAc)1 (S)2. G13038 + H2O <=> G13039 + N-Acetyl-D-glucosamine (R07816, EC 3.2.1.50). Catalysed by alpha-N-acetylglucosaminidase: Naglu (139049720).
7) (GlcA)2 (GlcNAc)1 (S)2 => (GlcA)2 (GlcNAc)1 (S)1. Reaction R07817. No gene is listed for this step.
8) (GlcA)2 (GlcNAc)1 (S)1 => (GlcA)1 (GlcNAc)1 (S)1. G13040 + H2O <=> G09660 + D-Glucuronate (R07818, EC 3.2.1.31). Catalysed by beta-glucuronidase: 135902267, 139054594.
9) (GlcA)1 (GlcNAc)1 (S)1 => (GlcA)1 (GlcNAc)1. G09660 + H2O <=> G02632 + Sulfate (R07819, EC 3.1.6.14). Catalysed by N-acetylglucosamine-6-sulfatase: 135910790.

Keratan sulfate degradation (module M00079, complete in this genome)
1) Keratan sulfate => (Gal)2 (GlcNAc)2 (S)3. Reaction R07805. No gene is listed for this step.
2) (Gal)2 (GlcNAc)2 (S)3 => (Gal)2 (GlcNAc)2 (S)2. G01945 + H2O <=> G01977 + Sulfate (R07806, EC 3.1.6.4). Catalysed by N-acetylgalactosamine-6-sulfatase: 135896831, 135896843.
3) (Gal)2 (GlcNAc)2 (S)2 => (Gal)1 (GlcNAc)2 (S)2. G01977 + H2O <=> G13073 + D-Galactose (R07807, EC 3.2.1.23). Catalysed by beta-galactosidase: 135898831, 135902555, 135903866, 135903867, 135917287, 135917289, 135917291, 135917292, 135917296, 135917299, 135917301, 135917307, 135917314, 135917334, 139049544, 139057208, 139057209.
4) (Gal)1 (GlcNAc)2 (S)2 => (Gal)1 (GlcNAc)2 (S)1. G13073 + H2O <=> G13074 + Sulfate (R07808, EC 3.1.6.14). Catalysed by N-acetylglucosamine-6-sulfatase: 135910790.
5) (Gal)1 (GlcNAc)2 (S)1 => (Gal)1 (GlcNAc)1 (S)1. G13074 + H2O <=> G01391 + N-Acetyl-D-glucosamine (R07809, EC 3.2.1.52). Catalysed by hexosaminidase: 135901439, 135901440, 135905210, 135908081, 135910447, 135913227, 135919330, 135919331, 135919350, 135921156.
* Alternative to steps 4-5: (Gal)1 (GlcNAc)2 (S)2 => (Gal)1 (GlcNAc)1 (S)1. G13073 + H2O <=> G01391 + N-Acetyl-D-glucosamine 6-sulfate (R07810, EC 3.2.1.52). Catalysed by hexosaminidase: 135901439, 135901440, 135905210, 135908081, 135910447, 135913227, 135919330, 135919331, 135919350, 135921156.

Dermatan sulfate degradation (module M00076, partly present)
1) Dermatan sulfate => (GalNAc)2 (GlcA)1 (LIdoA)1 (S)3. Reaction R07820. No gene is listed for this step.
2) (GalNAc)2 (GlcA)1 (LIdoA)1 (S)3 => (GalNAc)2 (GlcA)1 (LIdoA)1 (S)2. G13041 + H2O <=> G13042 + Sulfate (R07821, EC 3.1.6.13). Catalysed by iduronate 2-sulfatase: Ids.
3) (GalNAc)2 (GlcA)1 (LIdoA)1 (S)2 => (GalNAc)2 (GlcA)1 (S)2. G13042 + H2O <=> G12336 + L-Iduronic acid (R07822, EC 3.2.1.76). Catalysed by L-iduronidase: Idua.
4) (GalNAc)2 (GlcA)1 (S)2 => (GalNAc)2 (GlcA)1 (S)1. G12336 + H2O <=> G13043 + Sulfate (R07823, EC 3.1.6.12). Catalysed by arylsulfatase B: 135896612, 135897519, 135897679, 135902720, 135904291, 135906318, 135906966, 135906980, 135906983, 135909193, 135910362, 135911072, 135911766, 135921941, 139051405, 139060804, 139060877, 139061456.
5) (GalNAc)2 (GlcA)1 (S)1 => DWA-2. Reaction R07824. No gene is listed for this step.

Further reactions
* (GlcA)2 (GlcNAc)2 => (GlcA)1 (GlcNAc)2. G00526 + H2O <=> G00711 + D-Glucuronate (R10830, EC 3.2.1.31). Catalysed by beta-glucuronidase: 135902267, 139054594.

Modules complete in this genome
* Heparan sulfate degradation (M00078)
* Keratan sulfate degradation (M00079)
